Pathway: Glycosphingolipid biosynthesis - ganglio series - Anopheles moucheti
KEGG pathway amou00604
Organism: Anopheles moucheti (Eukaryotes > Animals > Insects > Diptera)
Derived from the reference map by orthology, which does not show that the pathway is active here.
Only part of this genome's gene assignments is listed here.
Class: Metabolism > Glycan biosynthesis and metabolism

[Reactions]
  GM1 => GM2. GM1 + H2O <=> GM2 + D-Galactose (R06010, EC 3.2.1.23). Catalysed by beta-galactosidase: 128309956, 128310387.
  GM2 => GM3. GM2 + H2O <=> GM3 + N-Acetyl-D-galactosamine (R06004, EC 3.2.1.52). Catalysed by hexosaminidase: 128300582, Hexo1 (128302189), Hexo2 (128310880).

[Other genes on the map]
  128300544: MFS transporter, PAT family, solute carrier family 33 (acetyl-CoA transportor), member 1 [K03372; EC 2.3.1.-]
